IMP biosynthesis via de novo pathway in Pedobacter miscanthi

Class: Purine metabolism. Proteins placed by automatic annotation (unreviewed entries).

Sub-pathway: IMP from 5-formamido-1-(5-phospho-D-ribosyl)imidazole-4-carboxamide
Step 1 of 1: IMP cyclohydrolase (EC 3.5.4.10); phosphoribosylaminoimidazolecarboxamide formyltransferase (EC 2.1.2.3). Genes: purH (DRW42_09210, A0A366L4Q2)
  IMP + H2O = 5-formamido-1-(5-phospho-D-ribosyl)imidazole-4-carboxamide [RHEA:18445]
  (6R)-10-formyltetrahydrofolate + 5-amino-1-(5-phospho-beta-D-ribosyl)imidazole-4-carboxamide = 5-formamido-1-(5-phospho-D-ribosyl)imidazole-4-carboxamide + (6S)-5,6,7,8-tetrahydrofolate [RHEA:22192]

Sub-pathway: N(1)-(5-phospho-D-ribosyl)glycinamide from 5-phospho-alpha-D-ribose 1-diphosphate
Step 2 of 2: phosphoribosylamine--glycine ligase (EC 6.3.4.13). Genes: purD (DRW42_12270, A0A366L0I0)
  5-phospho-beta-D-ribosylamine + glycine + ATP = N(1)-(5-phospho-beta-D-ribosyl)glycinamide + ADP + phosphate + H(+) [RHEA:17453]

Sub-pathway: N(2)-formyl-N(1)-(5-phospho-D-ribosyl)glycinamide from N(1)-(5-phospho-D-ribosyl)glycinamide (10-formyl THF route)
Step 1 of 1: phosphoribosylglycinamide formyltransferase 1 (EC 2.1.2.2). Genes: purN (DRW42_09190, A0A366L6D5)
  N(1)-(5-phospho-beta-D-ribosyl)glycinamide + (6R)-10-formyltetrahydrofolate = N(2)-formyl-N(1)-(5-phospho-beta-D-ribosyl)glycinamide + (6S)-5,6,7,8-tetrahydrofolate + H(+) [RHEA:15053]

Sub-pathway: 5-amino-1-(5-phospho-D-ribosyl)imidazole from N(2)-formyl-N(1)-(5-phospho-D-ribosyl)glycinamide
Step 1 of 2: phosphoribosylformylglycinamidine synthase (EC 6.3.5.3). Genes: purL (DRW42_13790, A0A366KYW3)
  N(2)-formyl-N(1)-(5-phospho-beta-D-ribosyl)glycinamide + L-glutamine + ATP + H2O = 2-formamido-N(1)-(5-O-phospho-beta-D-ribosyl)acetamidine + L-glutamate + ADP + phosphate + H(+) [RHEA:17129]
Step 2 of 2: phosphoribosylformylglycinamidine cyclo-ligase (EC 6.3.3.1). Genes: DRW42_27130 (A0A366KM46)
  2-formamido-N(1)-(5-O-phospho-beta-D-ribosyl)acetamidine + ATP = 5-amino-1-(5-phospho-beta-D-ribosyl)imidazole + ADP + phosphate + H(+) [RHEA:23032]

Sub-pathway: 5-amino-1-(5-phospho-D-ribosyl)imidazole-4-carboxylate from 5-amino-1-(5-phospho-D-ribosyl)imidazole (N5-CAIR route)
Step 1 of 2: 5-(carboxyamino)imidazole ribonucleotide synthase (EC 6.3.4.18). Genes: purK (DRW42_22080, A0A366KNL7)
  5-amino-1-(5-phospho-beta-D-ribosyl)imidazole + hydrogencarbonate + ATP = 5-carboxyamino-1-(5-phospho-D-ribosyl)imidazole + ADP + phosphate + 2 H(+) [RHEA:19317]
Step 2 of 2: 5-(carboxyamino)imidazole ribonucleotide mutase (EC 5.4.99.18). Genes: purE (DRW42_22085, A0A366KR46)
  5-carboxyamino-1-(5-phospho-D-ribosyl)imidazole + H(+) = 5-amino-1-(5-phospho-D-ribosyl)imidazole-4-carboxylate [RHEA:13193]

Sub-pathway: 5-amino-1-(5-phospho-D-ribosyl)imidazole-4-carboxamide from 5-amino-1-(5-phospho-D-ribosyl)imidazole-4-carboxylate
Step 1 of 2: phosphoribosylaminoimidazolesuccinocarboxamide synthase (EC 6.3.2.6). Genes: purC (DRW42_22935, A0A366KPQ5)
  5-amino-1-(5-phospho-D-ribosyl)imidazole-4-carboxylate + L-aspartate + ATP = (2S)-2-[5-amino-1-(5-phospho-beta-D-ribosyl)imidazole-4-carboxamido]succinate + ADP + phosphate + 2 H(+) [RHEA:22628]
Step 2 of 2: adenylosuccinate lyase (EC 4.3.2.2). Genes: DRW42_15670 (A0A366KV55)
  N(6)-(1,2-dicarboxyethyl)-AMP = fumarate + AMP [RHEA:16853]
  (2S)-2-[5-amino-1-(5-phospho-beta-D-ribosyl)imidazole-4-carboxamido]succinate = 5-amino-1-(5-phospho-beta-D-ribosyl)imidazole-4-carboxamide + fumarate [RHEA:23920]

Sub-pathway: formate from 10-formyl-5,6,7,8-tetrahydrofolate
Step 1 of 1: formyltetrahydrofolate deformylase (EC 3.5.1.10). Genes: purU (DRW42_17610, A0A366KVQ0)
  (6R)-10-formyltetrahydrofolate + H2O = (6S)-5,6,7,8-tetrahydrofolate + formate + H(+) [RHEA:19833]
